# Folate biosynthesis - Gasterosteus aculeatus (three-spined stickleback)
KEGG pathway gat00790
Organism: Gasterosteus aculeatus (three-spined stickleback) (Eukaryotes > Animals > Fishes > other Teleostei)
Derived from the reference map by orthology, which does not show that the pathway is active here.
Class: Metabolism > Metabolism of cofactors and vitamins

[Tetrahydrobiopterin biosynthesis, GTP => BH4 (module M00842, complete in this genome)]
1) GTP => Formamidopyrimidine nucleoside triphosphate. GTP + H2O <=> Formamidopyrimidine nucleoside triphosphate (R00428, EC 3.5.4.16). Catalysed by GTP cyclohydrolase IA: gch1 (120812404), gch2 (120819860), 120823923.
2) Formamidopyrimidine nucleoside triphosphate => 2,5-Diaminopyrimidine nucleoside triphosphate. Formamidopyrimidine nucleoside triphosphate + H2O <=> 2,5-Diaminopyrimidine nucleoside triphosphate + Formate (R05046, EC 3.5.4.16). Catalysed by GTP cyclohydrolase IA: gch1, gch2, 120823923.
3) 2,5-Diaminopyrimidine nucleoside triphosphate <=> 2,5-Diamino-6-(5'-triphosphoryl-3',4'-trihydroxy-2'-oxopentyl)-amino-4-oxopyrimidine (R05048, EC 3.5.4.16). Catalysed by GTP cyclohydrolase IA: gch1, gch2, 120823923.
4) 2,5-Diamino-6-(5'-triphosphoryl-3',4'-trihydroxy-2'-oxopentyl)-amino-4-oxopyrimidine => 7,8-Dihydroneopterin 3'-triphosphate. 7,8-Dihydroneopterin 3'-triphosphate + H2O <=> 2,5-Diamino-6-(5'-triphosphoryl-3',4'-trihydroxy-2'-oxopentyl)-amino-4-oxopyrimidine (R04639, EC 3.5.4.16). Catalysed by GTP cyclohydrolase IA: gch1, gch2, 120823923.
5) 7,8-Dihydroneopterin 3'-triphosphate => 6-Pyruvoyltetrahydropterin. 7,8-Dihydroneopterin 3'-triphosphate <=> 6-Pyruvoyltetrahydropterin + Triphosphate (R04286, EC 4.2.3.12). Catalysed by 6-pyruvoyltetrahydropterin/6-carboxytetrahydropterin synthase: pts (120819360).
6) 6-Pyruvoyltetrahydropterin => Tetrahydrobiopterin. Tetrahydrobiopterin + 2 NADP+ <=> 6-Pyruvoyltetrahydropterin + 2 NADPH + 2 H+ (R08208, EC 1.1.1.153). Catalysed by sepiapterin reductase: sprb (120830717), spra (120832348).

[Molybdenum cofactor biosynthesis, GTP => molybdenum cofactor (module M00880, complete in this genome)]
1) GTP => (8S)-3',8-Cyclo-7,8-dihydroguanosine 5'-triphosphate. GTP + S-Adenosyl-L-methionine + Reduced acceptor <=> (8S)-3',8-Cyclo-7,8-dihydroguanosine 5'-triphosphate + 5'-Deoxyadenosine + L-Methionine + Acceptor (R09394, EC 4.1.99.22). Catalysed by GTP 3',8-cyclase / cyclic pyranopterin monophosphate synthase: mocs1 (120833074).
2) (8S)-3',8-Cyclo-7,8-dihydroguanosine 5'-triphosphate => Precursor Z. (8S)-3',8-Cyclo-7,8-dihydroguanosine 5'-triphosphate + H2O <=> Precursor Z + Diphosphate (R11372, EC 4.6.1.17). Catalysed by GTP 3',8-cyclase / cyclic pyranopterin monophosphate synthase: mocs1.
3) Precursor Z => Molybdopterin. Precursor Z + 2 Thiocarboxy-[sulfur-carrier protein] <=> Molybdopterin + 2 Sulfur-carrier protein (R09395, EC 2.8.1.12). Catalysed by molybdopterin synthase catalytic subunit: 120831775.
4) Molybdopterin => Adenylated molybdopterin. ATP + Molybdopterin <=> Diphosphate + Adenylated molybdopterin (R09726, EC 2.7.7.75). Catalysed by gephyrin: gphnb (120807646), gphna (120832760).
5) Adenylated molybdopterin => Molybdoenzyme molybdenum cofactor. Adenylated molybdopterin + Molybdate <=> Molybdoenzyme molybdenum cofactor + AMP + H2O (R09735, EC 2.10.1.1). Catalysed by gephyrin: gphnb, gphna.

[Tetrahydrofolate biosynthesis, GTP => THF (module M00126, partly present)]
1) GTP => Formamidopyrimidine nucleoside triphosphate. Reaction R00428 (gch1, gch2, 120823923), as in step 1 of module M00842.
2) Formamidopyrimidine nucleoside triphosphate => 2,5-Diaminopyrimidine nucleoside triphosphate. Reaction R05046 (gch1, gch2, 120823923), as in step 2 of module M00842.
3) 2,5-Diaminopyrimidine nucleoside triphosphate => 2,5-Diamino-6-(5'-triphosphoryl-3',4'-trihydroxy-2'-oxopentyl)-amino-4-oxopyrimidine. Reaction R05048 (gch1, gch2, 120823923), as in step 3 of module M00842.
4) 2,5-Diamino-6-(5'-triphosphoryl-3',4'-trihydroxy-2'-oxopentyl)-amino-4-oxopyrimidine => 7,8-Dihydroneopterin 3'-triphosphate. Reaction R04639 (gch1, gch2, 120823923), as in step 4 of module M00842.
5) 7,8-Dihydroneopterin 3'-triphosphate => Dihydroneopterin phosphate. Reaction R04638. No gene is listed for this step.
6) Dihydroneopterin phosphate => 7,8-Dihydroneopterin. Reaction R04621. No gene is listed for this step.
Alternative to steps 5-6: 7,8-Dihydroneopterin 3'-triphosphate => 7,8-Dihydroneopterin. 7,8-Dihydroneopterin 3'-triphosphate + 3 H2O <=> 7,8-Dihydroneopterin + 3 Orthophosphate (R04620, EC 3.1.3.1). Catalysed by alkaline phosphatase: alp3 (120819089), alpi.2 (120824195), alpi.1 (120824403), alpl (120835691).
7) 7,8-Dihydroneopterin => 6-(Hydroxymethyl)-7,8-dihydropterin. Reaction R03504. No gene is listed for this step.
8) 6-(Hydroxymethyl)-7,8-dihydropterin => 6-Hydroxymethyl-7,8-dihydropterin diphosphate. Reaction R03503. No gene is listed for this step.
9) From the product of step 7: 6-(Hydroxymethyl)-7,8-dihydropterin => Dihydropteroate. Reaction R03066. No gene is listed for this step.
10) From the product of step 8: 6-Hydroxymethyl-7,8-dihydropterin diphosphate => Dihydropteroate. Reaction R03067. No gene is listed for this step.
11) Dihydropteroate => Dihydrofolate. ATP + Dihydropteroate + L-Glutamate <=> ADP + Orthophosphate + Dihydrofolate (R02237, EC 6.3.2.17). Catalysed by folylpolyglutamate synthase: fpgs (120831653).
12) Dihydrofolate <=> Tetrahydrofolate. Tetrahydrofolate + NAD+ <=> Dihydrofolate + NADH + H+ (R00936, EC 1.5.1.3). Catalysed by dihydrofolate reductase: 120809365, 120812301, dhfr (120830976). Alternatively: Tetrahydrofolate + NADP+ <=> Dihydrofolate + NADPH + H+ (R00939, EC 1.5.1.3). Catalysed by dihydrofolate reductase: 120809365, 120812301, dhfr.

[Further reactions]
7,8-Dihydroneopterin 3'-triphosphate => 6-Carboxy-5,6,7,8-tetrahydropterin. 7,8-Dihydroneopterin 3'-triphosphate + H2O <=> 6-Carboxy-5,6,7,8-tetrahydropterin + Acetaldehyde + Triphosphate (R09959, EC 4.1.2.50). Catalysed by 6-pyruvoyltetrahydropterin/6-carboxytetrahydropterin synthase: pts.
Dihydrofolate <=> Folate. Dihydrofolate + NAD+ <=> Folate + NADH + H+ (R02235, EC 1.5.1.3). Catalysed by dihydrofolate reductase: 120809365, 120812301, dhfr.
Folate => Tetrahydrofolate. Tetrahydrofolate + 2 NAD+ <=> Folate + 2 NADH + 2 H+ (R00937, EC 1.5.1.3). Catalysed by dihydrofolate reductase: 120809365, 120812301, dhfr.
Tetrahydrofolate <=> THF-L-glutamate. ATP + Tetrahydrofolate + L-Glutamate <=> ADP + Orthophosphate + THF-L-glutamate (R00942, EC 6.3.2.17). Catalysed by folylpolyglutamate synthase: fpgs.
Folate => Tetrahydrofolate. Tetrahydrofolate + 2 NADP+ <=> Folate + 2 NADPH + 2 H+ (R00940, EC 1.5.1.3). Catalysed by dihydrofolate reductase: 120809365, 120812301, dhfr.
Dihydrofolate <=> Folate. Dihydrofolate + NADP+ <=> Folate + NADPH + H+ (R02236, EC 1.5.1.3). Catalysed by dihydrofolate reductase: 120809365, 120812301, dhfr.
6-Pyruvoyltetrahydropterin => 6-Lactoyl-5,6,7,8-tetrahydropterin. 6-Lactoyl-5,6,7,8-tetrahydropterin + NADP+ <=> 6-Pyruvoyltetrahydropterin + NADPH + H+ (R04285, EC 1.1.1.184, 1.1.1.21). Catalysed by aldehyde reductase: akr1b1.2 (120818001); carbonyl reductase 1: cbr1 (120821041).
6-Lactoyl-5,6,7,8-tetrahydropterin => Tetrahydrobiopterin. Tetrahydrobiopterin + NADP+ <=> 6-Lactoyl-5,6,7,8-tetrahydropterin + NADPH + H+ (R01813, EC 1.1.1.153). Catalysed by sepiapterin reductase: sprb, spra.
Tetrahydrobiopterin => 4a-Hydroxytetrahydrobiopterin. L-Phenylalanine + Tetrahydrobiopterin + Oxygen <=> L-Tyrosine + 4a-Hydroxytetrahydrobiopterin (R07211, EC 1.14.16.1). Catalysed by phenylalanine-4-hydroxylase: pah (120818264).
4a-Hydroxytetrahydrobiopterin => Dihydrobiopterin. 4a-Hydroxytetrahydrobiopterin <=> Dihydrobiopterin + H2O (R04734, EC 4.2.1.96). Catalysed by 4a-hydroxytetrahydrobiopterin dehydratase: pcbd1 (120820256).
Dihydrobiopterin <=> Tetrahydrobiopterin. Dihydrobiopterin + NADH + H+ <=> Tetrahydrobiopterin + NAD+ (R01793, EC 1.5.1.34). Catalysed by dihydropteridine reductase: qdpra (120818265).
Tetrahydrobiopterin => 4a-Hydroxytetrahydrobiopterin. L-Tyrosine + Tetrahydrobiopterin + Oxygen <=> 3,4-Dihydroxy-L-phenylalanine + 4a-Hydroxytetrahydrobiopterin (R07212, EC 1.14.16.2). Catalysed by tyrosine 3-monooxygenase: th (120809587), th2 (120818263).
Tetrahydrobiopterin => 4a-Hydroxytetrahydrobiopterin. L-Tryptophan + Tetrahydrobiopterin + Oxygen <=> 5-Hydroxy-L-tryptophan + 4a-Hydroxytetrahydrobiopterin (R07213, EC 1.14.16.4). Catalysed by tryptophan 5-monooxygenase: tph1a (120808697), tph2 (120809623), 120833009.
Dihydrobiopterin <=> Tetrahydrobiopterin. Dihydrobiopterin + NADPH + H+ <=> Tetrahydrobiopterin + NADP+ (R01794, EC 1.5.1.34). Catalysed by dihydropteridine reductase: qdpra.
7,8-Dihydrobiopterin => Tetrahydrobiopterin. Tetrahydrobiopterin + NADP+ <=> 7,8-Dihydrobiopterin + NADPH + H+ (R11765, EC 1.5.1.3). Catalysed by dihydrofolate reductase: 120809365, 120812301, dhfr.
Sepiapterin => 7,8-Dihydrobiopterin. 7,8-Dihydrobiopterin + NADP+ <=> Sepiapterin + NADPH + H+ (R02975, EC 1.1.1.153, 1.1.1.184). Catalysed by sepiapterin reductase: sprb, spra; carbonyl reductase 1: cbr1.
6-Pyruvoyltetrahydropterin => 6-(1'-Hydroxy-2'-oxopropyl)-tetrahydropterin. 6-(1'-Hydroxy-2'-oxopropyl)-tetrahydropterin + NADP+ <=> 6-Pyruvoyltetrahydropterin + NADPH + H+ (R11763, EC 1.1.1.153). Catalysed by sepiapterin reductase: sprb, spra.
6-(1'-Hydroxy-2'-oxopropyl)-tetrahydropterin => Tetrahydrobiopterin. Tetrahydrobiopterin + NADP+ <=> 6-(1'-Hydroxy-2'-oxopropyl)-tetrahydropterin + NADPH + H+ (R11764, EC 1.1.1.21). Catalysed by aldehyde reductase: akr1b1.2.
Molybdoenzyme molybdenum cofactor => Thio-molybdenum cofactor. Molybdoenzyme molybdenum cofactor + L-Cysteine + Reduced acceptor + H+ <=> Thio-molybdenum cofactor + L-Alanine + H2O + Acceptor (R11583, EC 2.8.1.9). Catalysed by molybdenum cofactor sulfurtransferase: mocos (120820428).
THF-polyglutamate <=> THF-polyglutamate. ATP + THF-polyglutamate(n) + L-Glutamate <=> ADP + Orthophosphate + THF-polyglutamate(n+1) (R04241, EC 6.3.2.17). Catalysed by folylpolyglutamate synthase: fpgs.
THF-polyglutamate => Tetrahydrofolate. THF-polyglutamate + (n-1) H2O <=> Tetrahydrofolate + (n-1) L-Glutamate (R04242, EC 3.4.19.9). Catalysed by gamma-glutamyl hydrolase: 120830861, 120834571.

[Modules complete in this genome]
Tetrahydrobiopterin biosynthesis, GTP => BH4 (M00842)
Molybdenum cofactor biosynthesis, GTP => molybdenum cofactor (M00880)
